UDP-α-D-galacturonate biosynthesis I (from UDP-D-glucuronate)

Organism: Cucumis melo
Source: MuskmelonCyc enzyme list, placed on PMN pathways by enzyme name (computationally predicted pathway/genome database)

Identifier: PWY-4861
Synonyms: UDP-galacturonic acid biosynthesis; UDP-GalA biosynthesis; UDP-D-galacturonate biosynthesis I (from UDP-D-glucuronate)
Pathway class: UDP-sugar Biosynthesis
Part of: UDP-sugars interconversion
Evidence in the reference record: computational

Summary (from the reference record of this pathway):
General Information: Galacturonate (GalA) is a major sugar residue of plant polysaccharides and a minor component of some plant arabinogalactan proteins [PMID 8727785]. GalA is also found in various cell-surface polysaccharides of different Gram-negative and Gram-positive bacteria (for review, see [PMID 15563616]). The incorporation of GalA into those polysaccharides is performed by transfer of the GalA residue from its activated nucleotide-sugar form: UDP-α-D-galacturonate (UDP-GalA). This nucleotide sugar is formed through the conversion of UDP-α-D-glucuronate (UDP-GlcA) to UDP-GalA by a nucleotide-sugar 4-epimerase. For some plants, the UDP-α-D-glucuronate biosynthesis (from myo-inositol) leading to the formation of UDP-GlcA from myo-inositol was shown to be a major source of UDP-GalA. However, myo-inositol is not always a quantitatively important source of carbon for cell wall uronide and pentose units.

Reaction steps:
1. UDP-α-D-glucuronate => UDP-α-D-galacturonate (EC 5.1.3.6; UDP-GLUCURONATE-4-EPIMERASE-RXN)
   enzyme: UDP-glucuronate 4-epimerase, encoded by MELO3C013979.2, MELO3C027332.2, MELO3C010186.2, MELO3C020428.2, MELO3C006198.2, MELO3C006828.2

Genes (6): MELO3C013979.2, MELO3C027332.2, MELO3C010186.2, MELO3C020428.2, MELO3C006198.2, MELO3C006828.2
